Betaine biosynthesis via choline pathway in Anseranas semipalmata

Class: Amine and polyamine biosynthesis. Proteins placed by automatic annotation (unreviewed entries).

Sub-pathway: betaine aldehyde from choline (cytochrome c reductase route)
Step 1 of 1: choline dehydrogenase (EC 1.1.99.1). Genes: Chdh (ANSSEM_R09700, A0A7K9V772)
  choline + A = betaine aldehyde + AH2 [RHEA:17433]
